# RNA biosynthesis > RNA polymerase III-dependent transcription > TFIIIc transcription factor complex > component TFC1/Tau95

Organism: Brassica napus
Source: MapMan bin assignment (PLAZA 5.0)

Genes assigned to this bin (4):
A01p24730, A02p40330, C01p30850, C02p60290

Identifier: 15.4.4.1
Parent bin: RNA biosynthesis > RNA polymerase III-dependent transcription > TFIIIc transcription factor complex
